Organism: Sequoiadendron giganteum
Source: MapMan bin assignment (PLAZA 5.0)

Genes assigned to this bin (4):
SEGI_20709, SEGI_20750, SEGI_27322, SEGI_38760

MapMan bin: Vesicle trafficking > Golgi-ER retrograde trafficking > vesicle tethering > COG tethering complex > component COG3
Identifier: 22.2.3.1.3
Parent bin: Vesicle trafficking > Golgi-ER retrograde trafficking > vesicle tethering > COG tethering complex
